Glycerophospholipid metabolism in Alkalibacillus haloalkaliphilus

Class: Membrane lipid metabolism. Proteins placed by automatic annotation (unreviewed entries).

Member: glycerol-3-phosphate dehydrogenase [NAD(P)(+)] (EC 1.1.1.94); glycerol-3-phosphate dehydrogenase (NAD(+)) (EC 1.1.1.8). Genes: gpsA (AHA02nite_09420, A0A511W276)
  sn-glycerol 3-phosphate + NAD(+) = dihydroxyacetone phosphate + NADH + H(+) [RHEA:11092]
  sn-glycerol 3-phosphate + NADP(+) = dihydroxyacetone phosphate + NADPH + H(+) [RHEA:11096]
Member: heptaprenylglyceryl phosphate synthase (EC 2.5.1.n9). Genes: pcrB (AHA02nite_19950, A0A511W549)
  sn-glycerol 1-phosphate + all-trans-heptaprenyl diphosphate = 3-heptaprenyl-sn-glycero-1-phosphate + diphosphate [RHEA:33495]
